A KEGG organism pathway
Organism: Aspergillus flavus (Eukaryotes > Fungi > Ascomycetes > Eurotiomycetes)
Genes are placed on KEGG's reference pathway by orthology. The organism may not use every step.

## Reaction sequence 1
1) D-Galactose <=> alpha-D-Galactose (R10619, EC 5.1.3.3). Catalysed by aldose 1-epimerase: AFLA_002523, AFLA_010609.
2) alpha-D-Galactose => alpha-D-Galactose 1-phosphate. ATP + alpha-D-Galactose <=> ADP + alpha-D-Galactose 1-phosphate (R01092, EC 2.7.1.6). Catalysed by galactokinase: AFLA_001122.
3) alpha-D-Galactose 1-phosphate + UDP-glucose <=> UDP-alpha-D-galactose + D-Glucose 1-phosphate. UDP-glucose + alpha-D-Galactose 1-phosphate <=> D-Glucose 1-phosphate + UDP-alpha-D-galactose (R00955, EC 2.7.7.12). Catalysed by UDPglucose--hexose-1-phosphate uridylyltransferase: AFLA_005790.
4) UDP-alpha-D-galactose <=> UDP-glucose. UDP-glucose <=> UDP-alpha-D-galactose (R00291, EC 5.1.3.2). Catalysed by UDP-glucose 4-epimerase: AFLA_004310, AFLA_013940.

## Further reactions
UDP-alpha-D-galactose <=> UDP-alpha-D-galactofuranose (R00505, EC 5.4.99.9). Catalysed by UDP-galactopyranose mutase: AFLA_002569.
D-Galactonate => 2-Dehydro-3-deoxy-D-galactonate. D-Galactonate <=> 2-Dehydro-3-deoxy-D-galactonate + H2O (R03033, EC 4.2.1.6). Catalysed by galactonate dehydratase: AFLA_001413, AFLA_008600, AFLA_010963.
D-Tagatose 6-phosphate <=> D-Tagatose 1,6-bisphosphate. D-Tagatose 6-phosphate + ATP <=> D-Tagatose 1,6-bisphosphate + ADP (R03236, EC 2.7.1.11). Catalysed by 6-phosphofructokinase 1: AFLA_000288, AFLA_013924.
D-Tagatose 6-phosphate <=> D-Tagatose 1,6-bisphosphate. CTP + D-Tagatose 6-phosphate <=> CDP + D-Tagatose 1,6-bisphosphate (R03237, EC 2.7.1.11). Catalysed by 6-phosphofructokinase 1: AFLA_000288, AFLA_013924.
D-Tagatose 6-phosphate <=> D-Tagatose 1,6-bisphosphate. UTP + D-Tagatose 6-phosphate <=> UDP + D-Tagatose 1,6-bisphosphate (R03238, EC 2.7.1.11). Catalysed by 6-phosphofructokinase 1: AFLA_000288, AFLA_013924.
D-Tagatose 6-phosphate <=> D-Tagatose 1,6-bisphosphate. ITP + D-Tagatose 6-phosphate <=> IDP + D-Tagatose 1,6-bisphosphate (R03239, EC 2.7.1.11). Catalysed by 6-phosphofructokinase 1: AFLA_000288, AFLA_013924.
D-Galactose => D-Galactonate. D-Galactose + Oxygen + H2O <=> D-Galactonate + Hydrogen peroxide (R01098, EC 1.1.3.9). Catalysed by galactose oxidase: AFLA_002754, AFLA_007379.
Lactose => alpha-D-Glucose + D-Galactose. Lactose + H2O <=> alpha-D-Glucose + D-Galactose (R01678, EC 3.2.1.23). Catalysed by beta-galactosidase: AFLA_002104.
alpha-D-Glucose <=> alpha-D-Glucose 6-phosphate. ATP + alpha-D-Glucose <=> ADP + alpha-D-Glucose 6-phosphate (R01786, EC 2.7.1.1). Catalysed by hexokinase: AFLA_002775, AFLA_009327, AFLA_012843.
Galactan => D-Galactose. Galactan + H2O <=> D-Galactose + Galactan (R01105, EC 3.2.1.23). Catalysed by beta-galactosidase: AFLA_002104.
alpha-D-Galactosyl-(1->3)-1D-myo-inositol <=> D-Galactose + myo-Inositol. alpha-D-Galactosyl-(1->3)-1D-myo-inositol + H2O <=> myo-Inositol + D-Galactose (R01194, EC 3.2.1.22). Catalysed by alpha-galactosidase: AFLA_000374, AFLA_003000, AFLA_006516, AFLA_007422, AFLA_014177.
Raffinose => Sucrose. Raffinose + H2O <=> D-Galactose + Sucrose (R01103, EC 3.2.1.22). Catalysed by alpha-galactosidase: AFLA_000374, AFLA_003000, AFLA_006516, AFLA_007422, AFLA_014177.
Sucrose => D-Glucose + D-Fructose. Sucrose + H2O <=> D-Fructose + D-Glucose (R00801, EC 3.2.1.10, 3.2.1.20, 3.2.1.26). Catalysed by oligo-1,6-glucosidase: AFLA_012106, AFLA_012497, AFLA_013389; alpha-glucosidase: AFLA_000460, AFLA_003911, AFLA_008959, AFLA_010483; beta-fructofuranosidase: AFLA_004527, AFLA_004915, AFLA_010005.
Raffinose => Melibiose. Raffinose + H2O <=> Melibiose + D-Fructose (R02410, EC 3.2.1.26). Catalysed by beta-fructofuranosidase: AFLA_004527, AFLA_004915, AFLA_010005.
Melibiose => D-Galactose + D-Glucose. Melibiose + H2O <=> D-Galactose + D-Glucose (R01101, EC 3.2.1.22). Catalysed by alpha-galactosidase: AFLA_000374, AFLA_003000, AFLA_006516, AFLA_007422, AFLA_014177.
Stachyose => D-Galactose + Raffinose. Stachyose + H2O <=> Raffinose + D-Galactose (R03634, EC 3.2.1.22). Catalysed by alpha-galactosidase: AFLA_000374, AFLA_003000, AFLA_006516, AFLA_007422, AFLA_014177.
Stachyose => D-Gal alpha 1->6D-Gal alpha 1->6D-Glucose. Stachyose + H2O <=> D-Gal alpha 1->6D-Gal alpha 1->6D-Glucose + D-Fructose (R03635, EC 3.2.1.26). Catalysed by beta-fructofuranosidase: AFLA_004527, AFLA_004915, AFLA_010005.
D-Gal alpha 1->6D-Gal alpha 1->6D-Glucose => Melibiose + D-Galactose. D-Gal alpha 1->6D-Gal alpha 1->6D-Glucose + H2O <=> D-Galactose + Melibiose (R05549, EC 3.2.1.22). Catalysed by alpha-galactosidase: AFLA_000374, AFLA_003000, AFLA_006516, AFLA_007422, AFLA_014177.
D-Glucose 1-phosphate <=> UDP-glucose. UTP + D-Glucose 1-phosphate <=> Diphosphate + UDP-glucose (R00289, EC 2.7.7.9). Catalysed by UTP--glucose-1-phosphate uridylyltransferase: AFLA_009042.
D-Glucose 1-phosphate <=> alpha-D-Glucose 6-phosphate (R00959, EC 5.4.2.2). Catalysed by phosphoglucomutase: AFLA_000938, AFLA_007872.
3-beta-D-Galactosyl-sn-glycerol <=> Glycerol + D-Galactose. 3-beta-D-Galactosyl-sn-glycerol + H2O <=> D-Galactose + Glycerol (R01104, EC 3.2.1.22). Catalysed by alpha-galactosidase: AFLA_000374, AFLA_003000, AFLA_006516, AFLA_007422, AFLA_014177.
Epimelibiose <=> D-Mannose + D-Galactose. Epimelibiose + H2O <=> D-Mannose + D-Galactose (R01329, EC 3.2.1.22). Catalysed by alpha-galactosidase: AFLA_000374, AFLA_003000, AFLA_006516, AFLA_007422, AFLA_014177.
Melibiitol <=> D-Sorbitol + D-Galactose. Melibiitol + H2O <=> D-Sorbitol + D-Galactose (R02926, EC 3.2.1.22). Catalysed by alpha-galactosidase: AFLA_000374, AFLA_003000, AFLA_006516, AFLA_007422, AFLA_014177.

## Compounds on the reference map, across all species
UDP-glucose; D-Glucose; UDP-alpha-D-galactose; D-Fructose 6-phosphate; Sucrose; D-Fructose; D-Glucose 1-phosphate; Glycerone phosphate; Glycerol; D-Glyceraldehyde 3-phosphate; D-Galactose; myo-Inositol; D-Mannose; Lactose; alpha-D-Glucose; alpha-D-Galactose 1-phosphate; Raffinose; D-Glyceraldehyde; alpha-D-Glucose 6-phosphate; D-Sorbitol; D-Tagatose; D-Galactonate; alpha-D-Galactose; D-Tagatose 6-phosphate; D-Galactose 6-phosphate; N-Acetyl-D-galactosamine; 2-Dehydro-3-deoxy-D-galactonate; alpha-D-Galactosyl-(1->3)-1D-myo-inositol; 2-Dehydro-3-deoxy-6-phospho-D-galactonate; Stachyose; Galactitol; D-Galactosamine; D-Galactono-1,5-lactone; D-Galactono-1,4-lactone; UDP-alpha-D-galactofuranose; D-Tagatose 1,6-bisphosphate; Lactose 6'-phosphate; Melibiitol; Epimelibiose; 3-beta-D-Galactosyl-sn-glycerol; Melibiose; D-Gal alpha 1->6D-Gal alpha 1->6D-Glucose; Galactan; Galactitol 1-phosphate; N-Acetyl-D-galactosamine 6-phosphate; D-Galactosamine 6-phosphate

The pathway described above: Galactose metabolism - Aspergillus flavus
KEGG pathway afv00052
Class: Metabolism > Carbohydrate metabolism

## Modules complete in this genome
Galactose degradation, Leloir pathway, galactose => alpha-D-glucose-1P (M00632)
UDP-Gal biosynthesis, Gal => UDP-Gal (M00554)
UDP-Galf biosynthesis, UDP-Glc => UDP-Galf (M01004)

## Related pathways
Glycolysis / Gluconeogenesis; Pentose phosphate pathway; Pentose and glucuronate interconversions; Fructose and mannose metabolism; Amino sugar and nucleotide sugar metabolism
